L-methionine biosynthesis via de novo pathway in Altericroceibacterium indicum

Class: Amino-acid biosynthesis. Proteins placed by automatic annotation (unreviewed entries).

Sub-pathway: L-homocysteine from O-succinyl-L-homoserine
Step 1 of 1. Genes: metZ (GRI39_12165, A0A845A963)
  O-succinyl-L-homoserine + hydrogen sulfide = L-homocysteine + succinate [RHEA:27826]

Sub-pathway: L-homoserine from L-aspartate
Step 1 of 3: aspartate kinase (EC 2.7.2.4). Genes: GRI39_13205 (A0A845A9R5)
  L-aspartate + ATP = 4-phospho-L-aspartate + ADP [RHEA:23776]
Step 2 of 3: aspartate-semialdehyde dehydrogenase (EC 1.2.1.11). Genes: asd (GRI39_02435, A0A845A6L4)
  L-aspartate 4-semialdehyde + phosphate + NADP(+) = 4-phospho-L-aspartate + NADPH + H(+) [RHEA:24284]

Sub-pathway: O-acetyl-L-homoserine from L-homoserine
Step 1 of 1: homoserine O-acetyltransferase (EC 2.3.1.31). Genes: metXA (GRI39_09255, A0A845A768)
  L-homoserine + acetyl-CoA = O-acetyl-L-homoserine + CoA [RHEA:13701]

Not placed at a step:
Other members. Genes: GRI39_12465 (A0A845ADH6)
